Organism: Homo sapiens
Evidence: text mining, prediction, high-throughput screens or automatic expansion of pathway diagrams; not curated as such by hand

Text-mined or predicted regulation:
KRAS (GTPase KRas) acts on [this gene product] [REACH; PMID 26346493]
Transcription factors without a cited paper, each regulates transcription of [this gene product]: E2F1, E2F4, EGR1, ETS1, FOS, RUNX1, STAT1 [PAZAR, DoRothEA confidence D]; MAX, NRF1, REST, USF1 [ENCODE-proximal]
Phosphorylation at Thr288 by [this gene product] [REACH; PMID 23311607]
Phosphorylation at Ser421 by KRAS [REACH; PMID 26346493]

Target: DYRK1B
Identifier: Q9Y463
Protein name: Dual specificity tyrosine-phosphorylation-regulated kinase 1B